L-arginine degradation via AST pathway in Sphingomonas lutea

Class: Amino-acid degradation. Proteins placed by automatic annotation (unreviewed entries).

Sub-pathway: L-glutamate and succinate from L-arginine
Step 2 of 5: N-succinylarginine dihydrolase (EC 3.5.3.23). Genes: astB (H9L13_05095, A0A7G9SK76)
  N(2)-succinyl-L-arginine + 2 H2O + 2 H(+) = N(2)-succinyl-L-ornithine + 2 NH4(+) + CO2 [RHEA:19533]
